One subsystem of EMBL GEMs Sanguibacter marinus DSM 19083, a genome-scale metabolic model of Sanguibacter marinus DSM 19083: 3 reactions and 2 genes.
The model file names no subsystems; reactions are grouped by the subsystem or pathway that their identifiers have in BiGG, VMH, KEGG or MetaCyc, so a group may be only a fragment of its pathway.

1. Galactose 1 phosphate uridylyltransferase, EC 2.7.7.64
   Alpha-D-Galactose 1-phosphate + H+ + UTP <-> Diphosphate + UDPgalactose  (cytosol)
   Genes: WP_093374245.1

2. Beta-glucuronidase (tryptophanyl)
   H2O + Tryptophanyl-beta-D-glucuronide -> D-Glucuronate + H+ + L-Tryptophan  (cytosol)
   Genes: WP_093378120.1

3. Glucuronosyltransferase (tryptophanyl)
   L-Tryptophan + UDP-D-glucuronate <-> UDP + Tryptophanyl-beta-D-glucuronide  (cytosol)

Genes: WP_093374245.1, WP_093378120.1

Subsystem: Galactose metabolism